Protein biosynthesis > translation initiation > eIF2A-eIF5B initiator tRNA carrier complex > Met-tRNA positioning component eIF5B
Beta vulgaris, MapMan bin assignment (PLAZA 5.0)

Identifier: 17.4.3.2
Parent bin: Protein biosynthesis > translation initiation > eIF2A-eIF5B initiator tRNA carrier complex

Genes assigned to this bin (1):
- EL10Ac7g16024
